# Lipid metabolism > fatty acid biosynthesis > plastidial fatty acid synthase (ptFAS) system > termination of fatty acid chains > oleoyl-ACP thioesterase (FATA)

Organism: Davidia involucrata
Source: MapMan bin assignment (PLAZA 5.0)

Genes assigned to this bin (1):
- Dinv19178

Identifier: 5.1.4.7.1
Parent bin: Lipid metabolism > fatty acid biosynthesis > plastidial fatty acid synthase (ptFAS) system > termination of fatty acid chains
